Organism: Lentzea guizhouensis DHS C013, genome GCF_001701025.1 (Actinomycetota); 5 of 7 orthologous groups of one pathway present.

- Dcd, dCTP deaminase (COG0717; EC 3.5.4.13): BBK82_RS15375 (WP_065915631.1, 193 aa)
- Dut, dUTP pyrophosphatase (dUTPase) (COG0756; EC 3.6.1.23): BBK82_RS01360 (WP_065913344.1, 160 aa)
- ThyA, Thymidylate synthase (COG0207; EC 2.1.1.45): BBK82_RS46670 (WP_065920631.1, 265 aa)
- ThyX, Thymidylate synthase, FAD-dependent (COG1351; EC 2.1.1.148): BBK82_RS22680 (WP_065916798.1, 234 aa)
- Tmk, Thymidylate kinase (COG0125; EC 2.7.4.9): BBK82_RS07945 (WP_065914416.1, 231 aa), BBK82_RS12700 (WP_065915200.1, 678 aa), BBK82_RS19320 (WP_065916249.1, 214 aa), BBK82_RS30715 (WP_065918104.1, 230 aa)
Not found in this genome: NrdD (COG1328), Dut2 (COG4508)

Pathway or system: Thymidylate biosynthesis.
